(R)-pantothenate biosynthesis in Paenibacillus spiritus

Class: Cofactor biosynthesis. Proteins placed by automatic annotation (unreviewed entries).

Sub-pathway: (R)-pantoate from 3-methyl-2-oxobutanoate
Step 1 of 2: 3-methyl-2-oxobutanoate hydroxymethyltransferase (EC 2.1.2.11). Genes: panB (F4V43_04725, A0A5J5GDJ6)
  (6R)-5,10-methylene-5,6,7,8-tetrahydrofolate + 3-methyl-2-oxobutanoate + H2O = 2-dehydropantoate + (6S)-5,6,7,8-tetrahydrofolate [RHEA:11824]
Step 2 of 2: 2-dehydropantoate 2-reductase (EC 1.1.1.169). Genes: F4V43_03785 (A0A5J5GHB8)
  (R)-pantoate + NADP(+) = 2-dehydropantoate + NADPH + H(+) [RHEA:16233]

Sub-pathway: beta-alanine from L-aspartate
Step 1 of 1: aspartate 1-decarboxylase (EC 4.1.1.11). Genes: panD (F4V43_04735, A0A5J5GDX0)
  L-aspartate + H(+) = beta-alanine + CO2 [RHEA:19497]

Sub-pathway: (R)-pantothenate from (R)-pantoate and beta-alanine
Step 1 of 1: pantoate--beta-alanine ligase (AMP-forming) (EC 6.3.2.1). Genes: panC (F4V43_04730, A0A5J5GE74)
  (R)-pantoate + beta-alanine + ATP = (R)-pantothenate + AMP + diphosphate + H(+) [RHEA:10912]
